# Protein biosynthesis > ribosome biogenesis > large ribosomal subunit (LSU) > LSU proteome > component RPL38

Organism: Zea mays
Source: MapMan bin assignment (PLAZA 5.0)

Genes assigned to this bin (4):
LOC100280770 LOC103643066 LOC110485089 Zm00001eb241070

Identifier: 17.1.2.1.41
Parent bin: Protein biosynthesis > ribosome biogenesis > large ribosomal subunit (LSU) > LSU proteome
